L-homocysteine biosynthesis in Mycobacterium dioxanotrophicus

Class: Amino-acid biosynthesis. Proteins placed by automatic annotation (unreviewed entries).

Sub-pathway: L-homocysteine from S-adenosyl-L-homocysteine
Step 1 of 1: adenosylhomocysteinase (EC 3.13.2.1). Genes: ahcY (BTO20_25965, A0A1Y0C913)
  S-adenosyl-L-homocysteine + H2O = L-homocysteine + adenosine [RHEA:21708]
